S-adenosyl-L-methionine biosynthesis in Ureibacillus manganicus DSM 26584

Class: Amino-acid biosynthesis. Proteins placed by automatic annotation (unreviewed entries).

Sub-pathway: S-adenosyl-L-methionine from L-methionine
Step 1 of 1: methionine adenosyltransferase (EC 2.5.1.6). Genes: metK (CD29_19360, A0A0A3HTK9)
  L-methionine + ATP + H2O = S-adenosyl-L-methionine + phosphate + diphosphate [RHEA:21080]
